Propanoyl-CoA degradation in Phenylobacterium parvum

Class: Metabolic intermediate metabolism. Proteins placed by automatic annotation (unreviewed entries).

Sub-pathway: succinyl-CoA from propanoyl-CoA
Step 1 of 3: propionyl-CoA carboxylase (EC 6.4.1.3). Genes: HYN04_05620 (A0A2Z3HQV8)
  propanoyl-CoA + hydrogencarbonate + ATP = (S)-methylmalonyl-CoA + ADP + phosphate + H(+) [RHEA:23720]
